ammonia assimilation cycle I

Organism: Brassica rapa ssp. Pekinensis
Source: ChinesecabbageCyc enzyme list, placed on PMN pathways by enzyme name (computationally predicted pathway/genome database)

Identifier: PWY-6963
Synonyms: GS/GOGAT pathway
Pathway class: Ammonia Assimilation
Part of: superpathway of ammonia assimilation (plants)
Sub-pathways: L-glutamine biosynthesis I; L-glutamate biosynthesis IV
Evidence in the reference record: computational

Summary (from the reference record of this pathway):
The primary nitrogen assimilation routes in photosynthetic eukaryotes and prokaryotes are nitrogen fixation, nitrate assimilation, and ammonia assimilation. Ammonia is liberated by photorespiration, protein and amino acid metabolism, and the breakdown of nitrogen transport compounds. The rate of ammonia generation during photorespiration is about 10 times the rate of nitrate assimilation. The ammonia released from photorespiration is immediately re-assimilated via the ammonia assimilation cycle. The net result of this cycle is the conversion of one molecule of ammonia to one molecule of glutamate at the expense of one ATP molecule. The pathway includes two steps catalyzed by glutamine synthetase (GS) and glutamate synthase (also known as glutamine oxoglutarate aminotansferase or GOGAT), and thus is often referred to as the GS/GOGAT pathway. Two types of GOGAT are known in photosynthetic organisms - NADH-dependent, and ferredoxin-dependent. NADH-GOGAT is found in the nucleus of vascular plants, fungi, and diatoms. The ferredoxin-dependent enzyme is only found in Cyanobacteria and photosynthetic eukaryotes (see ammonia assimilation cycle II). An NADPH-dependent version of GOGAT is found in non-photosynthetic bacteria and archaea (see ammonia assimilation cycle III).

Steps:
[L-glutamine biosynthesis I]
1. ammonium + L-glutamate + ATP => H+ + L-glutamine + ADP + phosphate (EC 6.3.1.2; GLUTAMINESYN-RXN)
   enzyme: glutamine synthetase, encoded by BRAA03G038620.3.5C, BRAA09G038310.3.5C, BRAA09G038770.3.5C, BRAA04G010230.3.5C, BRAA04G011200.3.5C, BRAA09G046110.3.5C, BRAA10G023270.3.5C, BRAA05G020680.3.5C, BRAA05G030740.3.5C, BRAA06G004570.3.5C, BRAA10G021930.3.5C, BRAA07G013540.3.5C, BRAA07G021860.3.5C, BRAA01G036090.3.5C, BRAA02G006600.3.5C, BRAA08G008530.3.5C, BRAA08G009550.3.5C, BRAA02G017450.3.5C
[L-glutamate biosynthesis IV]
2. L-glutamine + 2-oxoglutarate + NADH + H+ => 2 L-glutamate + NAD+ (EC 1.4.1.14; GLUTAMATE-SYNTHASE-NADH-RXN)
   enzyme: glutamate synthase, encoded by BRAA03G014400.3.5C, BRAA07G003550.3.5C

Genes (20): BRAA03G038620.3.5C, BRAA09G038310.3.5C, BRAA09G038770.3.5C, BRAA04G010230.3.5C, BRAA04G011200.3.5C, BRAA09G046110.3.5C, BRAA10G023270.3.5C, BRAA05G020680.3.5C, BRAA05G030740.3.5C, BRAA06G004570.3.5C, BRAA10G021930.3.5C, BRAA07G013540.3.5C, BRAA07G021860.3.5C, BRAA01G036090.3.5C, BRAA02G006600.3.5C, BRAA08G008530.3.5C, BRAA08G009550.3.5C, BRAA02G017450.3.5C, BRAA03G014400.3.5C, BRAA07G003550.3.5C
